Organism: Streptomyces alkaliterrae. Proteins placed by automatic annotation (unreviewed entries).

Member: beta-ketoacyl-[acyl-carrier-protein] synthase III (EC 2.3.1.180). Genes: fabH (FNX44_008090, A0A5P0YNI6), fabH (FNX44_014690, A0A5P0YTZ5)
  malonyl-[ACP] + acetyl-CoA + H(+) = 3-oxobutanoyl-[ACP] + CO2 + CoA [RHEA:12080]
Member: 3-oxoacyl-[acyl-carrier-protein] reductase (EC 1.1.1.100). Genes: fabG (FNX44_000775, A0A5P0YJE0), fabG (FNX44_001070, A0A5P0YM42)
  a (3R)-hydroxyacyl-[ACP] + NADP(+) = a 3-oxoacyl-[ACP] + NADPH + H(+) [RHEA:17397]
Member: beta-ketoacyl-[acyl-carrier-protein] synthase I (EC 2.3.1.41); beta-ketoacyl-[acyl-carrier-protein] synthase II (EC 2.3.1.179). Genes: fabF (FNX44_014700, A0A5P0YX80)
  a fatty acyl-[ACP] + malonyl-[ACP] + H(+) = a 3-oxoacyl-[ACP] + holo-[ACP] + CO2 [RHEA:22836]
  (9Z)-hexadecenoyl-[ACP] + malonyl-[ACP] + H(+) = 3-oxo-(11Z)-octadecenoyl-[ACP] + holo-[ACP] + CO2 [RHEA:55040]
Other members. Genes: acpP (FNX44_001055, A0A5P0YKQ6), acpP (FNX44_014695, A0A5P0YS47)

Pathway: fatty acid biosynthesis (lipid metabolism) in Streptomyces alkaliterrae.
